Photosynthesis > photorespiration > serine hydroxymethyltransferase (SHM)
Digitaria exilis, MapMan bin assignment (PLAZA 5.0)

Identifier: 1.3.5
Parent bin: Photosynthesis > photorespiration

Genes assigned to this bin (6):
Dexi5B01G0014340, Dexi5A01G0033980, Dexi3B01G0029860, Dexi5B01G0034100, Dexi3A01G0028730, Dexi5A01G0014180
